Phosphatidylglycerol biosynthesis in Rickettsia rickettsii str. Iowa

Class: Phospholipid metabolism. Proteins placed by automatic annotation (unreviewed entries).

Sub-pathway: phosphatidylglycerol from CDP-diacylglycerol
Step 2 of 2: phosphatidylglycerophosphatase (EC 3.1.3.27). Genes: RrIowa_1368 (B0BV42)
  a 1,2-diacyl-sn-glycero-3-phospho-(1'-sn-glycero-3'-phosphate) + H2O = a 1,2-diacyl-sn-glycero-3-phospho-(1'-sn-glycerol) + phosphate [RHEA:33751]
